MapMan bin: Protein biosynthesis > ribosome biogenesis > large ribosomal subunit (LSU) > LSU proteome
Species: Capsicum annuum
Database: MapMan bin assignment (PLAZA 5.0)
Identifier: 17.1.2.1
Parent bin: Protein biosynthesis > ribosome biogenesis > large ribosomal subunit (LSU)
Child terms with annotated genes: Protein biosynthesis > ribosome biogenesis > large ribosomal subunit (LSU) > LSU proteome > component RPL3 (2); Protein biosynthesis > ribosome biogenesis > large ribosomal subunit (LSU) > LSU proteome > component RPL10a (2); Protein biosynthesis > ribosome biogenesis > large ribosomal subunit (LSU) > LSU proteome > component RPL11 (4); Protein biosynthesis > ribosome biogenesis > large ribosomal subunit (LSU) > LSU proteome > component RPL12 (1); Protein biosynthesis > ribosome biogenesis > large ribosomal subunit (LSU) > LSU proteome > component RPL13 (4); Protein biosynthesis > ribosome biogenesis > large ribosomal subunit (LSU) > LSU proteome > component RPL13a (3); Protein biosynthesis > ribosome biogenesis > large ribosomal subunit (LSU) > LSU proteome > component RPL14 (5); Protein biosynthesis > ribosome biogenesis > large ribosomal subunit (LSU) > LSU proteome > component RPL15 (3); Protein biosynthesis > ribosome biogenesis > large ribosomal subunit (LSU) > LSU proteome > component RPL17 (3); Protein biosynthesis > ribosome biogenesis > large ribosomal subunit (LSU) > LSU proteome > component RPL18 (2); Protein biosynthesis > ribosome biogenesis > large ribosomal subunit (LSU) > LSU proteome > component RPL18a (2); Protein biosynthesis > ribosome biogenesis > large ribosomal subunit (LSU) > LSU proteome > component RPL4 (2); Protein biosynthesis > ribosome biogenesis > large ribosomal subunit (LSU) > LSU proteome > component RPL19 (8); Protein biosynthesis > ribosome biogenesis > large ribosomal subunit (LSU) > LSU proteome > component RPL21 (2); Protein biosynthesis > ribosome biogenesis > large ribosomal subunit (LSU) > LSU proteome > component RPL22 (2); Protein biosynthesis > ribosome biogenesis > large ribosomal subunit (LSU) > LSU proteome > component RPL23 (4); Protein biosynthesis > ribosome biogenesis > large ribosomal subunit (LSU) > LSU proteome > component RPL23a (1); Protein biosynthesis > ribosome biogenesis > large ribosomal subunit (LSU) > LSU proteome > component RPL24 (2); Protein biosynthesis > ribosome biogenesis > large ribosomal subunit (LSU) > LSU proteome > component RPL26 (2); Protein biosynthesis > ribosome biogenesis > large ribosomal subunit (LSU) > LSU proteome > component RPL27 (4); Protein biosynthesis > ribosome biogenesis > large ribosomal subunit (LSU) > LSU proteome > component RPL27a (4); Protein biosynthesis > ribosome biogenesis > large ribosomal subunit (LSU) > LSU proteome > component RPL28 (3); Protein biosynthesis > ribosome biogenesis > large ribosomal subunit (LSU) > LSU proteome > component RPL30 (2); Protein biosynthesis > ribosome biogenesis > large ribosomal subunit (LSU) > LSU proteome > component RPL31 (3); Protein biosynthesis > ribosome biogenesis > large ribosomal subunit (LSU) > LSU proteome > component RPL32 (3); Protein biosynthesis > ribosome biogenesis > large ribosomal subunit (LSU) > LSU proteome > component RPL34 (3); Protein biosynthesis > ribosome biogenesis > large ribosomal subunit (LSU) > LSU proteome > component RPL35 (6); Protein biosynthesis > ribosome biogenesis > large ribosomal subunit (LSU) > LSU proteome > component RPL36 (3); Protein biosynthesis > ribosome biogenesis > large ribosomal subunit (LSU) > LSU proteome > component RPL36a (2); Protein biosynthesis > ribosome biogenesis > large ribosomal subunit (LSU) > LSU proteome > component RPL37 (1); Protein biosynthesis > ribosome biogenesis > large ribosomal subunit (LSU) > LSU proteome > component RPL6 (5); Protein biosynthesis > ribosome biogenesis > large ribosomal subunit (LSU) > LSU proteome > component RPL37a (2); Protein biosynthesis > ribosome biogenesis > large ribosomal subunit (LSU) > LSU proteome > component RPL38 (1); Protein biosynthesis > ribosome biogenesis > large ribosomal subunit (LSU) > LSU proteome > component RPL39 (1); Protein biosynthesis > ribosome biogenesis > large ribosomal subunit (LSU) > LSU proteome > component RPL40 (1); Protein biosynthesis > ribosome biogenesis > large ribosomal subunit (LSU) > LSU proteome > component RPP0 (3); Protein biosynthesis > ribosome biogenesis > large ribosomal subunit (LSU) > LSU proteome > component RPP1 (4); Protein biosynthesis > ribosome biogenesis > large ribosomal subunit (LSU) > LSU proteome > component RPP2 (6); Protein biosynthesis > ribosome biogenesis > large ribosomal subunit (LSU) > LSU proteome > component RPP3 (1); Protein biosynthesis > ribosome biogenesis > large ribosomal subunit (LSU) > LSU proteome > component RPL7 (4); Protein biosynthesis > ribosome biogenesis > large ribosomal subunit (LSU) > LSU proteome > component RPL7a (1); Protein biosynthesis > ribosome biogenesis > large ribosomal subunit (LSU) > LSU proteome > component RPL8 (3); Protein biosynthesis > ribosome biogenesis > large ribosomal subunit (LSU) > LSU proteome > component RPL9 (3); Protein biosynthesis > ribosome biogenesis > large ribosomal subunit (LSU) > LSU proteome > component RPL10 (3)

Protein biosynthesis > ribosome biogenesis > large ribosomal subunit (LSU) > LSU proteome > component RPL3 (2):
CAN.G855.7, CAN.G1352.12

Protein biosynthesis > ribosome biogenesis > large ribosomal subunit (LSU) > LSU proteome > component RPL10a (2):
CAN.G166.3, CAN.G1358.11

Protein biosynthesis > ribosome biogenesis > large ribosomal subunit (LSU) > LSU proteome > component RPL11 (4):
- CAN.G1148.3
- CAN.G1360.17
- CAN.G1716.5
- CAN.G625.41

Protein biosynthesis > ribosome biogenesis > large ribosomal subunit (LSU) > LSU proteome > component RPL12 (1):
- CAN.G1001.44

Protein biosynthesis > ribosome biogenesis > large ribosomal subunit (LSU) > LSU proteome > component RPL13 (4):
CAN.G800.14, CAN.G666.3, CAN.G947.36, CAN.G800.13

Protein biosynthesis > ribosome biogenesis > large ribosomal subunit (LSU) > LSU proteome > component RPL13a (3):
- CAN.G765.20
- CAN.G500.6
- CAN.G767.44

Protein biosynthesis > ribosome biogenesis > large ribosomal subunit (LSU) > LSU proteome > component RPL14 (5):
CAN.G1070.6, CAN.G140.22, CAN.G771.34, CAN.G941.9, CAN.G975.14

Protein biosynthesis > ribosome biogenesis > large ribosomal subunit (LSU) > LSU proteome > component RPL15 (3):
- CAN.G1199.3
- CAN.G46.38
- CAN.G1396.7

Protein biosynthesis > ribosome biogenesis > large ribosomal subunit (LSU) > LSU proteome > component RPL17 (3):
CAN.G1046.3 CAN.G352.28 CAN.G352.29

Protein biosynthesis > ribosome biogenesis > large ribosomal subunit (LSU) > LSU proteome > component RPL18 (2):
CAN.G1273.46, CAN.G472.18

Protein biosynthesis > ribosome biogenesis > large ribosomal subunit (LSU) > LSU proteome > component RPL18a (2):
CAN.G669.1 CAN.G686.1

Protein biosynthesis > ribosome biogenesis > large ribosomal subunit (LSU) > LSU proteome > component RPL4 (2):
CAN.G350.42, CAN.G933.12

Protein biosynthesis > ribosome biogenesis > large ribosomal subunit (LSU) > LSU proteome > component RPL19 (8):
CAN.G1005.5, CAN.G1280.12, CAN.G18.3, CAN.G38.13, CAN.G524.18, CAN.G599.1, CAN.G602.10, CAN.G862.62

Protein biosynthesis > ribosome biogenesis > large ribosomal subunit (LSU) > LSU proteome > component RPL21 (2):
- CAN.G960.16
- CAN.G128.53

Protein biosynthesis > ribosome biogenesis > large ribosomal subunit (LSU) > LSU proteome > component RPL22 (2):
CAN.G1459.21 CAN.G472.7

Protein biosynthesis > ribosome biogenesis > large ribosomal subunit (LSU) > LSU proteome > component RPL23 (4):
CAN.G2137.1, CAN.G2216.1, CAN.G771.37, CAN.G941.27

Protein biosynthesis > ribosome biogenesis > large ribosomal subunit (LSU) > LSU proteome > component RPL23a (1):
- CAN.G501.9

Protein biosynthesis > ribosome biogenesis > large ribosomal subunit (LSU) > LSU proteome > component RPL24 (2):
- CAN.G960.39
- CAN.G960.29

Protein biosynthesis > ribosome biogenesis > large ribosomal subunit (LSU) > LSU proteome > component RPL26 (2):
- CAN.G1075.31
- CAN.G775.10

Protein biosynthesis > ribosome biogenesis > large ribosomal subunit (LSU) > LSU proteome > component RPL27 (4):
- CAN.G182.12
- CAN.G65.173
- CAN.G1682.4
- CAN.G532.41

Protein biosynthesis > ribosome biogenesis > large ribosomal subunit (LSU) > LSU proteome > component RPL27a (4):
- CAN.G1028.9
- CAN.G1693.1
- CAN.G993.23
- CAN.G338.21

Protein biosynthesis > ribosome biogenesis > large ribosomal subunit (LSU) > LSU proteome > component RPL28 (3):
CAN.G1668.5 CAN.G730.52 CAN.G635.28

Protein biosynthesis > ribosome biogenesis > large ribosomal subunit (LSU) > LSU proteome > component RPL30 (2):
CAN.G535.14 CAN.G864.9

Protein biosynthesis > ribosome biogenesis > large ribosomal subunit (LSU) > LSU proteome > component RPL31 (3):
- CAN.G1241.10
- CAN.G1298.29
- CAN.G1862.2

Protein biosynthesis > ribosome biogenesis > large ribosomal subunit (LSU) > LSU proteome > component RPL32 (3):
CAN.G22.55, CAN.G257.52, CAN.G660.37

Protein biosynthesis > ribosome biogenesis > large ribosomal subunit (LSU) > LSU proteome > component RPL34 (3):
- CAN.G206.148
- CAN.G58.51
- CAN.G628.21

Protein biosynthesis > ribosome biogenesis > large ribosomal subunit (LSU) > LSU proteome > component RPL35 (6):
- CAN.G1557.6
- CAN.G160.44
- CAN.G1602.3
- CAN.G17.13
- CAN.G438.89
- CAN.G80.37

Protein biosynthesis > ribosome biogenesis > large ribosomal subunit (LSU) > LSU proteome > component RPL36 (3):
- CAN.G1175.5
- CAN.G527.2
- CAN.G78.65

Protein biosynthesis > ribosome biogenesis > large ribosomal subunit (LSU) > LSU proteome > component RPL36a (2):
CAN.G1166.1 CAN.G942.3

Protein biosynthesis > ribosome biogenesis > large ribosomal subunit (LSU) > LSU proteome > component RPL37 (1):
- CAN.G1078.1

Protein biosynthesis > ribosome biogenesis > large ribosomal subunit (LSU) > LSU proteome > component RPL6 (5):
CAN.G1424.6, CAN.G1186.21, CAN.G1506.5, CAN.G502.1, CAN.G449.13

Protein biosynthesis > ribosome biogenesis > large ribosomal subunit (LSU) > LSU proteome > component RPL37a (2):
CAN.G756.28, CAN.G845.26

Protein biosynthesis > ribosome biogenesis > large ribosomal subunit (LSU) > LSU proteome > component RPL38 (1):
CAN.G321.34

Protein biosynthesis > ribosome biogenesis > large ribosomal subunit (LSU) > LSU proteome > component RPL39 (1):
CAN.G520.33

Protein biosynthesis > ribosome biogenesis > large ribosomal subunit (LSU) > LSU proteome > component RPL40 (1):
CAN.G1527.8

Protein biosynthesis > ribosome biogenesis > large ribosomal subunit (LSU) > LSU proteome > component RPP0 (3):
- CAN.G394.118
- CAN.G500.75
- CAN.G79.36

Protein biosynthesis > ribosome biogenesis > large ribosomal subunit (LSU) > LSU proteome > component RPP1 (4):
CAN.G140.29, CAN.G303.12, CAN.G1577.2, CAN.G39.10

Protein biosynthesis > ribosome biogenesis > large ribosomal subunit (LSU) > LSU proteome > component RPP2 (6):
CAN.G386.8, CAN.G763.12, CAN.G186.25, CAN.G919.15, CAN.G353.3, CAN.G772.3

Protein biosynthesis > ribosome biogenesis > large ribosomal subunit (LSU) > LSU proteome > component RPP3 (1):
- CAN.G86.2

Protein biosynthesis > ribosome biogenesis > large ribosomal subunit (LSU) > LSU proteome > component RPL7 (4):
CAN.G555.2, CAN.G947.24, CAN.G22.32, CAN.G407.52

Protein biosynthesis > ribosome biogenesis > large ribosomal subunit (LSU) > LSU proteome > component RPL7a (1):
- CAN.G849.5

Protein biosynthesis > ribosome biogenesis > large ribosomal subunit (LSU) > LSU proteome > component RPL8 (3):
CAN.G1110.19 CAN.G162.135 CAN.G262.13

Protein biosynthesis > ribosome biogenesis > large ribosomal subunit (LSU) > LSU proteome > component RPL9 (3):
- CAN.G607.1
- CAN.G65.174
- CAN.G834.9

Protein biosynthesis > ribosome biogenesis > large ribosomal subunit (LSU) > LSU proteome > component RPL10 (3):
- CAN.G181.25
- CAN.G584.8
- CAN.G874.65
